Organism: Cerasibacillus terrae. Proteins placed by automatic annotation (unreviewed entries).

Sub-pathway: (S)-dihydroorotate from bicarbonate
Step 1 of 3: carbamoyl-phosphate synthase (glutamine-hydrolyzing) (EC 6.3.5.5); glutaminase (EC 3.5.1.2). Genes: carA (FHP05_00965, A0A5C8P2W2)
  hydrogencarbonate + L-glutamine + 2 ATP + H2O = carbamoyl phosphate + L-glutamate + 2 ADP + phosphate + 2 H(+) [RHEA:18633]
  L-glutamine + H2O = L-glutamate + NH4(+) [RHEA:15889]
Step 1 of 3: carbamoyl-phosphate synthase (glutamine-hydrolyzing) (EC 6.3.5.5); carbamoyl-phosphate synthase (ammonia) (EC 6.3.4.16). Genes: carB (FHP05_00970, A0A5C8P2F8)
  hydrogencarbonate + L-glutamine + 2 ATP + H2O = carbamoyl phosphate + L-glutamate + 2 ADP + phosphate + 2 H(+) [RHEA:18633]
  hydrogencarbonate + NH4(+) + 2 ATP = carbamoyl phosphate + 2 ADP + phosphate + 2 H(+) [RHEA:18029]
Step 2 of 3: aspartate carbamoyltransferase (EC 2.1.3.2). Genes: pyrB (FHP05_00955, A0A5C8P205)
  carbamoyl phosphate + L-aspartate = N-carbamoyl-L-aspartate + phosphate + H(+) [RHEA:20013]
Step 3 of 3: dihydroorotase (EC 3.5.2.3). Genes: pyrC (FHP05_00960, A0A5C8P362)
  (S)-dihydroorotate + H2O = N-carbamoyl-L-aspartate + H(+) [RHEA:24296]

Sub-pathway: orotate from (S)-dihydroorotate (NAD(+) route)
Step 1 of 1: dihydroorotate dehydrogenase (NAD(+)) (EC 1.3.1.14). Genes: pyrD (FHP05_00980, A0A5C8P208)
  (S)-dihydroorotate + NAD(+) = orotate + NADH + H(+) [RHEA:13513]
  (S)-dihydroorotate + A = orotate + AH2 [RHEA:18073]

Sub-pathway: UMP from orotate
Step 1 of 2: orotate phosphoribosyltransferase (EC 2.4.2.10). Genes: pyrE (FHP05_00990, A0A5C8P454)
  orotidine 5'-phosphate + diphosphate = orotate + 5-phospho-alpha-D-ribose 1-diphosphate [RHEA:10380]
Step 2 of 2: orotidine-5'-phosphate decarboxylase (EC 4.1.1.23). Genes: pyrF (FHP05_00985, A0A5C8P239)
  orotidine 5'-phosphate + H(+) = UMP + CO2 [RHEA:11596]

Not placed at a step:
Other members. Genes: pyrK (FHP05_00975, A0A5C8P1X9)

Pathway: UMP biosynthesis via de novo pathway (pyrimidine metabolism) in Cerasibacillus terrae.
